# Legionella pneumophila PATHC002

Carbohydrate-active enzymes of this genome, by CAZy family (locus or protein name [GenBank protein]).
Taxonomy ID: 446
Lineage: cellular organisms; Bacteria; Pseudomonadati; Pseudomonadota; Gammaproteobacteria; Legionellales; Legionellaceae; Legionella
Glycoside Hydrolases (GH) in 20 proteins; GlycosylTransferases (GT) in 21 proteins; Carbohydrate Esterases (CE) in 3 proteins; Carbohydrate-Binding Modules (CBM) in 5 proteins

GH3 (2): OXA86_05760 [WAI80309.1]; OXA86_04635 [WAI80100.1]
GH5 (1): OXA86_09505 [WAI78103.1]
GH13 (3): OXA86_08155 [WAI77864.1]; OXA86_12660 [WAI78686.1]; OXA86_08145 [WAI77862.1]
GH15 (1): OXA86_02310 (LegY) [WAI79665.1]
GH18 (2): OXA86_10910 [WAI78357.1]; OXA86_05345 [WAI80233.1]
GH23 (1): OXA86_03525 [WAI79888.1]
GH23+CBM50+CBM50 (1): OXA86_05385 [WAI80239.1]
GH23+CBM50+CBM50+CBM50 (1): OXA86_06110 [WAI80373.1]
GH33 (1): OXA86_15255 [WAI79172.1]
GH73 (1): OXA86_05975 [WAI80350.1]
GH102 (2): OXA86_10060 [WAI78201.1]; OXA86_12745 [WAI78702.1]
GH103 (2): OXA86_09220 (MltB) [WAI80762.1]; OXA86_15145 [WAI79150.1]
GHnc (2): OXA86_06675 [WAI80480.1]; OXA86_07210 [WAI80583.1]
GT2 (5): OXA86_06655 [WAI80476.1]; OXA86_04300 [WAI80036.1]; OXA86_04115 [WAI80000.1]; OXA86_12360 [WAI78632.1]; OXA86_04120 [WAI80001.1]
GT4 (2): OXA86_15015 [WAI79125.1]; OXA86_07925 [WAI77822.1]
GT9 (1): OXA86_13885 [WAI78918.1]
GT19 (2): OXA86_06465 (LpxB) [WAI80440.1]; OXA86_15285 (LpxB) [WAI79178.1]
GT28 (1): OXA86_04245 [WAI80025.1]
GT30 (1): OXA86_11545 (WaaA) [WAI78476.1]
GT32 (1): OXA86_09975 [WAI80768.1]
GT51 (2): OXA86_04840 [WAI80141.1]; OXA86_08100 (PbpC) [WAI77856.1]
GT88 (3): OXA86_07070 (Lgt3) [WAI80557.1]; OXA86_14750 (Lgt2) [WAI79075.1]; OXA86_06450 [WAI80437.1]
GT119 (2): OXA86_13475 (FtsW) [WAI78839.1]; OXA86_06480 (RodA) [WAI80443.1]
GT121 (1): OXA86_04305 [WAI80037.1]
CE4 (1): OXA86_07950 [WAI77827.1]
CE11 (1): OXA86_13440 (LpxC) [WAI78832.1]
CEnc (1): OXA86_11560 [WAI78479.1]
CBM50 (3): OXA86_13375 [WAI78819.1]; OXA86_13905 [WAI80791.1]; OXA86_06060 [WAI80363.1]